L-histidine biosynthesis in Amphibacillus xylanus NBRC 15112

Class: Amino-acid biosynthesis. Proteins placed by automatic annotation (unreviewed entries).

Sub-pathway: L-histidine from 5-phospho-alpha-D-ribose 1-diphosphate
Step 1 of 9: ATP phosphoribosyltransferase (EC 2.4.2.17). Genes: hisG (AXY_13460, K0J7J5)
  1-(5-phospho-beta-D-ribosyl)-ATP + diphosphate = 5-phospho-alpha-D-ribose 1-diphosphate + ATP [RHEA:18473]
Step 3 of 9: phosphoribosyl-AMP cyclohydrolase (EC 3.5.4.19); phosphoribosyl-ATP diphosphatase (EC 3.6.1.31). Genes: hisI (AXY_13410, K0J7J4)
  1-(5-phospho-beta-D-ribosyl)-5'-AMP + H2O = 1-(5-phospho-beta-D-ribosyl)-5-[(5-phospho-beta-D-ribosylamino)methylideneamino]imidazole-4-carboxamide [RHEA:20049]
  1-(5-phospho-beta-D-ribosyl)-ATP + H2O = 1-(5-phospho-beta-D-ribosyl)-5'-AMP + diphosphate + H(+) [RHEA:22828]
Step 4 of 9: 1-(5-phosphoribosyl)-5-[(5-phosphoribosylamino)methylideneamino]imidazole-4-carboxamide isomerase (EC 5.3.1.16). Genes: hisA (AXY_13430, K0IY92)
  1-(5-phospho-beta-D-ribosyl)-5-[(5-phospho-beta-D-ribosylamino)methylideneamino]imidazole-4-carboxamide = 5-[(5-phospho-1-deoxy-D-ribulos-1-ylimino)methylamino]-1-(5-phospho-beta-D-ribosyl)imidazole-4-carboxamide [RHEA:15469]
Step 5 of 9: imidazole glycerol-phosphate synthase (EC 4.3.2.10). Genes: hisF (AXY_13420, K0IYF1)
  5-[(5-phospho-1-deoxy-D-ribulos-1-ylimino)methylamino]-1-(5-phospho-beta-D-ribosyl)imidazole-4-carboxamide + L-glutamine = D-erythro-1-(imidazol-4-yl)glycerol 3-phosphate + 5-amino-1-(5-phospho-beta-D-ribosyl)imidazole-4-carboxamide + L-glutamate + H(+) [RHEA:24793]
Step 6 of 9: imidazoleglycerol-phosphate dehydratase (EC 4.2.1.19). Genes: hisB (AXY_13440, K0J4A0)
  D-erythro-1-(imidazol-4-yl)glycerol 3-phosphate = 3-(imidazol-4-yl)-2-oxopropyl phosphate + H2O [RHEA:11040]
Step 7 of 9: histidinol-phosphate transaminase (EC 2.6.1.9). Genes: hisC (AXY_12460, K0J7G2)
  L-histidinol phosphate + 2-oxoglutarate = 3-(imidazol-4-yl)-2-oxopropyl phosphate + L-glutamate [RHEA:23744]
Step 8 of 9: histidinol-phosphatase (EC 3.1.3.15). Genes: hisJ (AXY_13480, K0IY97), AXY_03750 (K0IZY4)
  L-histidinol phosphate + H2O = L-histidinol + phosphate [RHEA:14465]
Step 9 of 9: histidinol dehydrogenase (EC 1.1.1.23). Genes: hisD (AXY_13450, K0J2W2)
  L-histidinol + 2 NAD(+) + H2O = L-histidine + 2 NADH + 3 H(+) [RHEA:20641]

Not placed at a step:
Other members. Genes: hisZ (AXY_13470, K0IYF7)
